Itga2
Organism: Mus musculus (translated from human by orthology)
Evidence: text mining, prediction, high-throughput screens or automatic expansion of pathway diagrams; not curated as such by hand
Identifier: Q62469
Protein name: Integrin alpha-2

Text-mined or predicted regulation:
- Ezh2 (Histone-lysine N-methyltransferase EZH2) induces transcription of Itga2 [ExTRI; PMID 23116973]
- Transcription factors without a cited paper, each regulates transcription of Itga2: Ctcf, Ets1, Fos, Foxa1, Gata3, Hnf4a, Mitf, Stat1, Tfap2c, Tp53 [PAZAR, DoRothEA confidence D]; Gata2 [ENCODE-proximal, PAZAR, DoRothEA confidence D]; Spi1 [RegNetwork, TRED, DoRothEA confidence D]
- Transcription factors without a cited paper, each induces transcription of Itga2: Jun [TFactS, TRRD, DoRothEA confidence D]